Organism: Chenopodium quinoa
Source: MapMan bin assignment (MapMan store resource 546)

Genes assigned to this bin (2):
- aur62006518-ra
- aur62025013-ra

MapMan bin: RNA biosynthesis > RNA polymerase I-dependent transcription > TFIf basal transcription factor heterodimer > small subunit NRPA14
Identifier: 15.2.5.1
Parent bin: RNA biosynthesis > RNA polymerase I-dependent transcription > TFIf basal transcription factor heterodimer
